N(7)-methylguanine-tRNA biosynthesis in Thiogranum longum

Class: tRNA modification. Proteins placed by automatic annotation (unreviewed entries).

Member: tRNA (guanine(46)-N(7))-methyltransferase (EC 2.1.1.33). Genes: trmB (DFR30_2817, A0A4R1HBX5)
  guanosine(46) in tRNA + S-adenosyl-L-methionine = N(7)-methylguanosine(46) in tRNA + S-adenosyl-L-homocysteine [RHEA:42708]
